MapMan bin: Protein homeostasis > proteolysis > serine-type peptidase activities > S8-class protease (subtilisin) families > protease (SBT6.2)
Species: Fragaria vesca
Database: MapMan bin assignment (PLAZA 5.0)
Identifier: 19.4.2.1.7
Parent bin: Protein homeostasis > proteolysis > serine-type peptidase activities > S8-class protease (subtilisin) families

Genes assigned to this bin (1):
- FvH4_7g29630
